MapMan bin: Protein homeostasis > autophagy > phagophore expansion > ATG12-ATG5-ATG16 conjugation system > ubiquitin-fold protein (ATG12)
Species: Arabidopsis thaliana
Database: MapMan bin assignment (MapMan store resource 532)
Identifier: 19.3.3.3.1
Parent bin: Protein homeostasis > autophagy > phagophore expansion > ATG12-ATG5-ATG16 conjugation system

Genes assigned to this bin (2):
- APG12B (Ubiquitin-like superfamily protein)
- ATG12A (Ubiquitin-like superfamily protein)
